Organism: Zea mays CML277
Source: MaizeGDB_E2P2_CML277 E2P2 pathway table (computationally predicted pathway/genome database)

Reactions in order:
1. L-serine + a tetrahydrofolate <=> glycine + a 5,10-methylenetetrahydrofolate + H2O (EC 2.1.2.1)
   enzyme: glycine hydroxymethyltransferase, encoded by Zm00024ab030740, Zm00024ab057360, Zm00024ab148700, Zm00024ab163740, Zm00024ab163800, Zm00024ab172980, Zm00024ab173540, Zm00024ab352240, Zm00024ab356540, Zm00024ab374480, Zm00024ab393640
   follows step 3, 6
2. a 5,10-methylenetetrahydrofolate + dUMP => dTMP + a 7,8-dihydrofolate (EC 2.1.1.45)
   enzyme: thymidylate synthase, encoded by Zm00024ab114470, Zm00024ab172590, Zm00024ab182920
   follows step 4
3. a 7,8-dihydrofolate + NADPH + H+ => a tetrahydrofolate + NADP+ (EC 1.5.1.3)
   enzyme: dihydrofolate reductase, encoded by Zm00024ab082630, Zm00024ab113310, Zm00024ab114470, Zm00024ab172590, Zm00024ab182920, Zm00024ab338150
4. glycine + a tetrahydrofolate + NAD+ => a 5,10-methylenetetrahydrofolate + ammonium + CO2 + NADH (EC 1.4.1.27)
   no enzyme is linked to this step in the database
   follows step 6
5. a 5,10-methylenetetrahydrofolate + H+ + NADH => a 5-methyltetrahydrofolate + NAD+ (EC 1.5.1.20)
   enzyme: methylenetetrahydrofolate reductase [NAD(P)H], encoded by Zm00024ab062990, Zm00024ab215470
   follows step 1
6. L-homocysteine + a 5-methyltetrahydrofolate => L-methionine + a tetrahydrofolate (EC 2.1.1.13)
   no enzyme is linked to this step in the database
7. a tetrahydrofolate + ATP + formate <=> an N10-formyltetrahydrofolate + ADP + phosphate (EC 6.3.4.3)
   enzyme: formate--tetrahydrofolate ligase, encoded by Zm00024ab321310
8. a 5,10-methylenetetrahydrofolate + NADP+ <=> a 5,10-methenyltetrahydrofolate + NADPH (EC 1.5.1.5)
   enzyme: methylenetetrahydrofolate dehydrogenase (NADP(+)), encoded by Zm00024ab099800, Zm00024ab211670, Zm00024ab361960
   follows step 1, 4
9. a (6S)-5-formyltetrahydrofolate + ATP => a 5,10-methenyltetrahydrofolate + ADP + phosphate (EC 6.3.3.2)
   enzyme: 5-formyltetrahydrofolate cyclo-ligase, encoded by Zm00024ab109440, Zm00024ab222900, Zm00024ab386990
   follows step 10
10. a 5,10-methenyltetrahydrofolate + H2O => a (6S)-5-formyltetrahydrofolate + H+
   no enzyme is linked to this step in the database
   follows step 8
11. a 5,10-methenyltetrahydrofolate + H2O <=> an N10-formyltetrahydrofolate + H+ (EC 3.5.4.9)
   enzyme: methenyltetrahydrofolate cyclohydrolase, encoded by Zm00024ab099800, Zm00024ab211670, Zm00024ab361960
   follows step 9, 8

Genes (26): Zm00024ab030740, Zm00024ab057360, Zm00024ab148700, Zm00024ab163740, Zm00024ab163800, Zm00024ab172980, Zm00024ab173540, Zm00024ab352240, Zm00024ab356540, Zm00024ab374480, Zm00024ab393640, Zm00024ab114470, Zm00024ab172590, Zm00024ab182920, Zm00024ab082630, Zm00024ab113310, Zm00024ab338150, Zm00024ab062990, Zm00024ab215470, Zm00024ab321310, Zm00024ab099800, Zm00024ab211670, Zm00024ab361960, Zm00024ab109440, Zm00024ab222900, Zm00024ab386990

Pathway name: folate transformations II

Identifier: PWY-3841
Pathway class: Folate Transformations
Evidence in the reference record: computational

Summary (from the reference record of this pathway):
General information: The formation of the formyl and methyl derivatives of tetrahydrofolate (vitamin B9) (tetrahydrofolate biosynthesis II) directly involved in or representing sidesteps of the biosynthesis of this vital cofactors [PMID 9190084] [PMID 10785666] is displayed in this pathway. Folates are involved in a wide range of key metabolic functions in plants [PMID 11960743] [PMID 12644692] mediating fluxes through C1-pathways with a high demand for methylated compounds such as secondary metabolites [PMID 11337394]. Plants prefer the polyglutamylated forms of folates (compare folate polyglutamylation, folate polyglutamylation II) since the turnover rate of those compounds is markedly increased [PMID 9190084] and meets the high demands for folates as observed in plants [PMID 11960743]. In addition the conjugated forms of folate facilitate the retention of the vitamin within the cell and its subcellular compartments [PMID 1916088]. The plant enzymes involved in this pathway, although essentially catalyzing the same steps, have been found to differ in many regards from their bacterial counterparts [PMID 9190084] [PMID 14745019] [PMID 15500462]. Special information: Folates are tripartite molecules and are made up of pterin, p-aminobenzoate (pPABA) and glutamate moieties. The one-carbon units are either attached to the N-5 of the pterin moietie, to the N-10 of the pPAPA moiety or are brigded in between those two (e.g. 5,10-methenyl or methylene-THF). The different forms of folates are jointly connected and easily convertible into each other through a tight network of reactions (folate transformations I). Most of the enzymes have been identified in plants but some of them such as the formyltetrahydrofolate deformylase, presumably involved in the mutual conversion of tetrahydrofolate and its 10-formyl derivative remain to be demonstrated. Among the many folates (6S)-5-formyl-tetrahydrofolate mono-L-glutamate is the most enigmatic compound involved in the folate biosynthesis. (6S)-5-formyl-tetrahydrofolate mono-L-glutamate is the only folate derivative that does not serve as a cofactor in the C1-metabolism, but it is the most frequent and stable form of folates found in plants [PMID 8480361]. Moreover, (6S)-5-formyl-tetrahydrofolate mono-L-glutamate is known to inhibit most of the folate dependent enzymes at physiological concentrations. The biological role of this compound is still poorly understood but it has been discussed as factor involved in the regulation of essential biosynthetic steps such as the formation of serine during photorespiration [PMID 15888445] [PMID 12207015]. The complete set of folate enzymes is only present in mitochondria. However, the recent discovery that folylpolyglutamate synthases are present in cytosol, mitochondria and plastids with each of them encoded by a different gene in Arabidopsis thaliana [PMID 11752472] points to the fact that at least parts of the pathway can be carried out independently in those compartments. Interestingly, the enzyme hydrolyzing the polyglutamylated folates (γ-glutamyl hydrolase) has been found to be an extracellular enzyme in plants [PMID 8912628]. Consequently, the transport and exact conversion of folates and their derivatives within the different cell compartments and their regulation pattern remains to be clarified before successfully attempting the endeavor to genetically engineer this pathway.
